Pathway: Phenylalanine, tyrosine and tryptophan biosynthesis - Streptomyces violaceoruber
KEGG pathway svu00400
Organism: Streptomyces violaceoruber (Prokaryotes > Bacteria > Actinomycetota > Streptomyces)
Derived from the reference map by orthology, which does not show that the pathway is active here.
Class: Metabolism > Amino acid metabolism

Shikimate pathway, phosphoenolpyruvate + erythrose-4P => chorismate (module M00022, partly present)
Step 1: Phosphoenolpyruvate + D-Erythrose 4-phosphate => 2-Dehydro-3-deoxy-D-arabino-heptonate 7-phosphate. Phosphoenolpyruvate + D-Erythrose 4-phosphate + H2O <=> 2-Dehydro-3-deoxy-D-arabino-heptonate 7-phosphate + Orthophosphate (R01826, EC 2.5.1.54). Catalysed by 3-deoxy-7-phosphoheptulonate synthase: B1H20_07490.
Step 2: 2-Dehydro-3-deoxy-D-arabino-heptonate 7-phosphate => 3-Dehydroquinate. 2-Dehydro-3-deoxy-D-arabino-heptonate 7-phosphate <=> 3-Dehydroquinate + Orthophosphate (R03083, EC 4.2.3.4). Catalysed by shikimate kinase / 3-dehydroquinate synthase: B1H20_04385.
Step 3: 3-Dehydroquinate <=> 3-Dehydroshikimate. 3-Dehydroquinate <=> 3-Dehydroshikimate + H2O (R03084, EC 4.2.1.10). Catalysed by 3-dehydroquinate dehydratase II: B1H20_04380.
Step 4: 3-Dehydroshikimate <=> Shikimate. Reaction R02413. No gene is listed for this step.
Step 5: Shikimate => Shikimate 3-phosphate. ATP + Shikimate <=> ADP + Shikimate 3-phosphate (R02412, EC 2.7.1.71). Catalysed by shikimate kinase / 3-dehydroquinate synthase: B1H20_04385.
Step 6: Shikimate 3-phosphate <=> 5-O-(1-Carboxyvinyl)-3-phosphoshikimate. Phosphoenolpyruvate + Shikimate 3-phosphate <=> Orthophosphate + 5-O-(1-Carboxyvinyl)-3-phosphoshikimate (R03460, EC 2.5.1.19). Catalysed by 3-phosphoshikimate 1-carboxyvinyltransferase: B1H20_24455, B1H20_26925.
Step 7: 5-O-(1-Carboxyvinyl)-3-phosphoshikimate => Chorismate. 5-O-(1-Carboxyvinyl)-3-phosphoshikimate <=> Chorismate + Orthophosphate (R01714, EC 4.2.3.5). Catalysed by chorismate synthase: B1H20_04390.

Tryptophan biosynthesis, chorismate => tryptophan (module M00023, partly present)
Step 1: Chorismate => Anthranilate. Chorismate + Ammonia <=> Anthranilate + Pyruvate + H2O (R00985, EC 4.1.3.27). Catalysed by anthranilate synthase component I: B1H20_07105. Alternatively: Chorismate + L-Glutamine <=> Anthranilate + Pyruvate + L-Glutamate (R00986, EC 4.1.3.27). Catalysed by anthranilate synthase component I: B1H20_07105.
Step 2: Anthranilate <=> N-(5-Phospho-D-ribosyl)anthranilate. N-(5-Phospho-D-ribosyl)anthranilate + Diphosphate <=> Anthranilate + 5-Phospho-alpha-D-ribose 1-diphosphate (R01073, EC 2.4.2.18). Catalysed by anthranilate phosphoribosyltransferase: B1H20_02180, B1H20_07615.
Step 3: N-(5-Phospho-D-ribosyl)anthranilate <=> 1-(2-Carboxyphenylamino)-1-deoxy-D-ribulose 5-phosphate (R03509, EC 5.3.1.24). Catalysed by phosphoribosyl isomerase A: B1H20_07140.
Step 4: 1-(2-Carboxyphenylamino)-1-deoxy-D-ribulose 5-phosphate <=> Indoleglycerol phosphate. 1-(2-Carboxyphenylamino)-1-deoxy-D-ribulose 5-phosphate <=> Indoleglycerol phosphate + CO2 + H2O (R03508, EC 4.1.1.48). Catalysed by indole-3-glycerol phosphate synthase: B1H20_07085.
Step 5: Indoleglycerol phosphate <=> L-Tryptophan. L-Serine + Indoleglycerol phosphate <=> L-Tryptophan + D-Glyceraldehyde 3-phosphate + H2O (R02722, EC 4.2.1.20). Catalysed by tryptophan synthase alpha chain: B1H20_07070; tryptophan synthase beta chain: B1H20_07075.

Phenylalanine biosynthesis, chorismate => phenylpyruvate => phenylalanine (module M00024, partly present)
Step 1: Chorismate <=> Prephenate (R01715, EC 5.4.99.5). Catalysed by chorismate mutase: B1H20_06895; chorismate mutase: B1H20_22200; chorismate mutase: B1H20_05810.
Step 2: Prephenate => Phenylpyruvate. Prephenate <=> Phenylpyruvate + H2O + CO2 (R01373, EC 4.2.1.51). Catalysed by prephenate dehydratase: B1H20_17505.
Step 3: Phenylpyruvate <=> L-Phenylalanine. L-Phenylalanine + 2-Oxoglutarate <=> Phenylpyruvate + L-Glutamate (R00694, EC 2.6.1.1, 2.6.1.9). Catalysed by aspartate aminotransferase: B1H20_21535; histidinol-phosphate aminotransferase: B1H20_06290, B1H20_07155, B1H20_17415.

Tyrosine biosynthesis, chorismate => HPP => tyrosine (module M00025, partly present)
Step 1: Chorismate <=> Prephenate. Reaction R01715 (B1H20_06895, B1H20_22200, B1H20_05810), as in step 1 of module M00024.
Step 2: Prephenate <=> 3-(4-Hydroxyphenyl)pyruvate. Prephenate + NAD+ <=> 3-(4-Hydroxyphenyl)pyruvate + CO2 + NADH + H+ (R01728, EC 1.3.1.12). Catalysed by prephenate dehydrogenase: B1H20_05805.
Step 3: 3-(4-Hydroxyphenyl)pyruvate <=> L-Tyrosine. L-Tyrosine + 2-Oxoglutarate <=> 3-(4-Hydroxyphenyl)pyruvate + L-Glutamate (R00734, EC 2.6.1.1, 2.6.1.9). Catalysed by aspartate aminotransferase: B1H20_21535; histidinol-phosphate aminotransferase: B1H20_06290, B1H20_07155, B1H20_17415.

Further reactions
  L-Arogenate => L-Phenylalanine. L-Arogenate <=> L-Phenylalanine + H2O + CO2 (R00691, EC 4.2.1.51). Catalysed by prephenate dehydratase: B1H20_17505.
  Indoleglycerol phosphate <=> Indole. Indoleglycerol phosphate <=> Indole + D-Glyceraldehyde 3-phosphate (R02340, EC 4.2.1.20). Catalysed by tryptophan synthase alpha chain: B1H20_07070; tryptophan synthase beta chain: B1H20_07075.
  Indole => L-Tryptophan. L-Serine + Indole <=> L-Tryptophan + H2O (R00674, EC 4.2.1.20). Catalysed by tryptophan synthase alpha chain: B1H20_07070; tryptophan synthase beta chain: B1H20_07075.
